Pathway: Citrate cycle (TCA cycle) - Corynebacterium pseudodiphtheriticum
KEGG pathway cpsp00020
Organism: Corynebacterium pseudodiphtheriticum (Prokaryotes > Bacteria > Actinomycetota > Corynebacterium)
Derived from the reference map by orthology, which does not show that the pathway is active here.
Only part of this genome's gene assignments is listed here.
Class: Metabolism > Carbohydrate metabolism

[Citrate cycle (TCA cycle, Krebs cycle) (module M00009, complete in this genome)]
1) Acetyl-CoA + Oxaloacetate <=> Citrate. Citrate + CoA <=> Acetyl-CoA + H2O + Oxaloacetate (R00351, EC 2.3.3.1, 2.3.3.5). Catalysed by citrate synthase: L9H27_03305; 2-methylcitrate synthase: L9H27_03345.
2) Citrate <=> Isocitrate. Citrate <=> cis-Aconitate + H2O (R01325, EC 4.2.1.3). Catalysed by aconitate hydratase A / 2-methylisocitrate dehydratase: can (L9H27_05415). Then: Isocitrate <=> cis-Aconitate + H2O (R01900, EC 4.2.1.3). Catalysed by aconitate hydratase A / 2-methylisocitrate dehydratase: can. Alternatively: Citrate <=> Isocitrate (R01324, EC 4.2.1.3). Catalysed by aconitate hydratase A / 2-methylisocitrate dehydratase: can.
3) Isocitrate => 2-Oxoglutarate. Isocitrate + NADP+ <=> Oxalosuccinate + NADPH + H+ (R01899, EC 1.1.1.42). Catalysed by isocitrate dehydrogenase: L9H27_08140. Then: Oxalosuccinate <=> 2-Oxoglutarate + CO2 (R00268, EC 1.1.1.42). Catalysed by isocitrate dehydrogenase: L9H27_08140. Alternatively: Isocitrate + NADP+ <=> 2-Oxoglutarate + CO2 + NADPH + H+ (R00267, EC 1.1.1.42). Catalysed by isocitrate dehydrogenase: L9H27_08140.
4) 2-Oxoglutarate + Enzyme N6-(lipoyl)lysine => [Dihydrolipoyllysine-residue succinyltransferase] S-succinyldihydrolipoyllysine. 2-Oxoglutarate + Thiamin diphosphate <=> 3-Carboxy-1-hydroxypropyl-ThPP + CO2 (R00621, EC 1.2.4.2). Catalysed by multifunctional 2-oxoglutarate metabolism enzyme: L9H27_04165. Then: 3-Carboxy-1-hydroxypropyl-ThPP + Enzyme N6-(lipoyl)lysine <=> [Dihydrolipoyllysine-residue succinyltransferase] S-succinyldihydrolipoyllysine + Thiamin diphosphate (R03316, EC 1.2.4.2). Catalysed by multifunctional 2-oxoglutarate metabolism enzyme: L9H27_04165. Alternatively: 2-Oxoglutarate + Enzyme N6-(lipoyl)lysine <=> [Dihydrolipoyllysine-residue succinyltransferase] S-succinyldihydrolipoyllysine + CO2 (R01700, EC 1.2.4.2). Catalysed by multifunctional 2-oxoglutarate metabolism enzyme: L9H27_04165.
5) [Dihydrolipoyllysine-residue succinyltransferase] S-succinyldihydrolipoyllysine <=> Succinyl-CoA + Enzyme N6-(dihydrolipoyl)lysine. Succinyl-CoA + Enzyme N6-(dihydrolipoyl)lysine <=> CoA + [Dihydrolipoyllysine-residue succinyltransferase] S-succinyldihydrolipoyllysine (R02570, EC 2.3.1.61). Catalysed by multifunctional 2-oxoglutarate metabolism enzyme: L9H27_04165.
6) Enzyme N6-(dihydrolipoyl)lysine <=> Enzyme N6-(lipoyl)lysine. Enzyme N6-(dihydrolipoyl)lysine + NAD+ <=> Enzyme N6-(lipoyl)lysine + NADH + H+ (R07618, EC 1.8.1.4). Catalysed by dihydrolipoyl dehydrogenase: lpdA (L9H27_09255).
7) Succinyl-CoA <=> Succinate. ATP + Succinate + CoA <=> ADP + Orthophosphate + Succinyl-CoA (R00405, EC 6.2.1.5). Catalysed by succinyl-CoA synthetase alpha subunit: sucD (L9H27_09955); succinyl-CoA synthetase beta subunit: sucC (L9H27_09960). Alternatively: Succinyl-CoA + Acetate <=> Acetyl-CoA + Succinate (R10343, EC 2.8.3.18). Catalysed by succinyl-CoA:acetate CoA-transferase: L9H27_02105.
8) Succinate <=> Fumarate. Quinone + Succinate <=> Hydroquinone + Fumarate (R02164, EC 1.3.5.1). Catalysed by succinate dehydrogenase flavoprotein subunit: L9H27_09245; succinate dehydrogenase iron-sulfur subunit: L9H27_09240; succinate dehydrogenase cytochrome b subunit: L9H27_09250.
9) Fumarate <=> (S)-Malate. (S)-Malate <=> Fumarate + H2O (R01082, EC 4.2.1.2). Catalysed by fumarate hydratase, class II: L9H27_03975.
10) (S)-Malate => Oxaloacetate. (S)-Malate + Quinone <=> Oxaloacetate + Hydroquinone (R00361, EC 1.1.5.4). Catalysed by malate dehydrogenase (quinone): mqo (L9H27_06385).

[Pyruvate oxidation, pyruvate => acetyl-CoA (module M00307, complete in this genome)]
1) Pyruvate + Thiamin diphosphate => 2-(alpha-Hydroxyethyl)thiamine diphosphate. Pyruvate + Thiamin diphosphate <=> 2-(alpha-Hydroxyethyl)thiamine diphosphate + CO2 (R00014, EC 1.2.4.1). Catalysed by pyruvate dehydrogenase E1 component: aceE (L9H27_07585).
2) 2-(alpha-Hydroxyethyl)thiamine diphosphate + Enzyme N6-(lipoyl)lysine <=> [Dihydrolipoyllysine-residue acetyltransferase] S-acetyldihydrolipoyllysine + Thiamin diphosphate (R03270, EC 1.2.4.1). Catalysed by pyruvate dehydrogenase E1 component: aceE.
3) [Dihydrolipoyllysine-residue acetyltransferase] S-acetyldihydrolipoyllysine <=> Acetyl-CoA + Enzyme N6-(dihydrolipoyl)lysine. Acetyl-CoA + Enzyme N6-(dihydrolipoyl)lysine <=> CoA + [Dihydrolipoyllysine-residue acetyltransferase] S-acetyldihydrolipoyllysine (R02569, EC 2.3.1.12). Catalysed by pyruvate dehydrogenase E2 component (dihydrolipoyllysine-residue acetyltransferase): sucB (L9H27_07295).
Alternative to steps 1-3: Pyruvate => Acetyl-CoA. Pyruvate + CoA + NAD+ <=> Acetyl-CoA + CO2 + NADH + H+ (R00209, EC 1.2.1.104). Catalysed by pyruvate dehydrogenase E1 component: aceE; dihydrolipoyl dehydrogenase: lpdA; pyruvate dehydrogenase E2 component (dihydrolipoyllysine-residue acetyltransferase): sucB.
4) Enzyme N6-(dihydrolipoyl)lysine <=> Enzyme N6-(lipoyl)lysine. Reaction R07618 (lpdA), as in step 6 of module M00009.

[Further reactions]
Oxaloacetate => Phosphoenolpyruvate. GTP + Oxaloacetate <=> GDP + Phosphoenolpyruvate + CO2 (R00431, EC 4.1.1.32). Catalysed by phosphoenolpyruvate carboxykinase (GTP): L9H27_09640.
Oxaloacetate => Phosphoenolpyruvate. ITP + Oxaloacetate <=> IDP + Phosphoenolpyruvate + CO2 (R00726, EC 4.1.1.32). Catalysed by phosphoenolpyruvate carboxykinase (GTP): L9H27_09640.
Pyruvate => Oxaloacetate. ATP + Pyruvate + HCO3- <=> ADP + Orthophosphate + Oxaloacetate (R00344, EC 6.4.1.1). Catalysed by pyruvate carboxylase: L9H27_08060.

[Modules complete in this genome]
Citrate cycle, first carbon oxidation, oxaloacetate => 2-oxoglutarate (M00010)
Citrate cycle, second carbon oxidation, 2-oxoglutarate => oxaloacetate (M00011)
Gluconeogenesis, oxaloacetate => fructose-6P (M00003)
Citrate cycle (TCA cycle, Krebs cycle) (M00009)
Pyruvate oxidation, pyruvate => acetyl-CoA (M00307)
Methylcitrate cycle (M00982)
